L-isoleucine biosynthesis in Anaeromyxobacter diazotrophicus

Class: Amino-acid biosynthesis. Proteins placed by automatic annotation (unreviewed entries).

Sub-pathway: L-isoleucine from 2-oxobutanoate
Step 1 of 4: acetolactate synthase (EC 2.2.1.6). Genes: ilvH (AMYX_30070, A0A7I9VPC1), ilvB_1 (AMYX_30060, A0A7I9VPD8)
  2 pyruvate + H(+) = (2S)-2-acetolactate + CO2 [RHEA:25249]
Step 2 of 4: ketol-acid reductoisomerase (NADP(+)) (EC 1.1.1.86); ketol-acid reductoisomerase [NAD(P)(+)] (EC 1.1.1.383). Genes: ilvC (AMYX_30080, A0A7I9VQM1)
  (2R)-2,3-dihydroxy-3-methylbutanoate + NADP(+) = (2S)-2-acetolactate + NADPH + H(+) [RHEA:22068]
  (2R,3R)-2,3-dihydroxy-3-methylpentanoate + NADP(+) = (S)-2-ethyl-2-hydroxy-3-oxobutanoate + NADPH + H(+) [RHEA:13493]
Step 3 of 4: dihydroxy-acid dehydratase (EC 4.2.1.9). Genes: ilvD_1 (AMYX_07370, A0A7I9VHW7), ilvD_2 (AMYX_30050, A0A7I9VPC7)
  (2R,3R)-2,3-dihydroxy-3-methylpentanoate = (S)-3-methyl-2-oxopentanoate + H2O [RHEA:27694]
  (2R)-2,3-dihydroxy-3-methylbutanoate = 3-methyl-2-oxobutanoate + H2O [RHEA:24809]
Step 4 of 4: branched-chain-amino-acid transaminase (EC 2.6.1.42). Genes: ilvE (AMYX_34990, A0A7I9VR84)
  L-leucine + 2-oxoglutarate = 4-methyl-2-oxopentanoate + L-glutamate [RHEA:18321]
  L-valine + 2-oxoglutarate = 3-methyl-2-oxobutanoate + L-glutamate [RHEA:24813]
  L-isoleucine + 2-oxoglutarate = (S)-3-methyl-2-oxopentanoate + L-glutamate [RHEA:24801]
